Pathway: Proximal tubule bicarbonate reclamation - Cervus canadensis (wapiti)
KEGG pathway ccad04964
Organism: Cervus canadensis (wapiti) (Eukaryotes > Animals > Mammals > Artiodactyla)
Genes are placed on KEGG's reference pathway by orthology. The organism may not use every step.
Class: Organismal Systems > Excretory system

One of the major tasks of the renal proximal tubule (PT) is to secrete acid into the tubule lumen, thereby reabsorbing approximately 80% of the filtered bicarbonate (HCO3(-)), as well as generating "new HCO3(-)" for regulating blood pH. In the tubular lumen, filtered HCO3(-) combines with H(+) in a reaction catalyzed by CA IV. The CO2 thus produced rapidly diffuses into the tubular cells and is combined with water to produce intracellular H(+) and HCO3(-), catalyzed by soluble cytoplasmic CA II. HCO3(-) is then cotransported with Na(+) into blood via the NBC-1. The intracellular H(+) produced by CA II is secreted into the tubular lumen predominantly via the NHE-3. The PT creates the "new HCO3(-)" by taking glutamine and metabolizing it to two molecules each of NH4(+) and HCO3(-). The NH4(+) is excreted into the tubular lumen, and the HCO3(-) , which is "new HCO3(-) ," is returned to the blood, where it replaces the HCO3(-) lost earlier in the titration of nonvolatile acids.

Genes
  MDH1 (122441825): malate dehydrogenase, cytoplasmic [K00025; EC 1.1.1.37]
  GLUD1 (122446244): glutamate dehydrogenase 1, mitochondrial [K00261; EC 1.4.1.3]
  GLS (122426278): glutaminase kidney isoform, mitochondrial isoform X1 [K01425; EC 3.5.1.2]
  GLS2 (122427523): glutaminase liver isoform, mitochondrial isoform X1 [K01425; EC 3.5.1.2]
  FXYD2 (122449662): sodium/potassium-transporting ATPase subunit gamma (FXYD domain-containing ion transport regulator 2) [K01538]
  ATP1A3 (122420162): sodium\/potassium-transporting ATPase subunit alpha-3 isoform X1 [K01539; EC 7.2.2.13]
  ATP1A4 (122430948): sodium\/potassium-transporting ATPase subunit alpha-4 [K01539; EC 7.2.2.13]
  122430955: sodium\/potassium-transporting ATPase subunit alpha-2 [K01539; EC 7.2.2.13]
  ATP1A1 (122435720): sodium\/potassium-transporting ATPase subunit alpha-1 isoform X1 [K01539; EC 7.2.2.13]
  ATP1B4 (122434997): protein ATP1B4 isoform X1 [K01540]
  ATP1B3 (122445250): sodium/potassium-transporting ATPase subunit beta-3 [K01540]
  ATP1B2 (122445832): sodium/potassium-transporting ATPase subunit beta-2 [K01540]
  122450343: sodium/potassium-transporting ATPase subunit beta-3-like [K01540]
  ATP1B1 (122452596): sodium/potassium-transporting ATPase subunit beta-1 [K01540]
  PCK2 (122443177): phosphoenolpyruvate carboxykinase [GTP], mitochondrial [K01596; EC 4.1.1.32]
  PCK1 (122448662): phosphoenolpyruvate carboxykinase, cytosolic [GTP] [K01596; EC 4.1.1.32]
  AQP1 (122438419): aquaporin-1 [K09864]
  SLC9A3 (122454511): solute carrier family 9 (sodium/hydrogen exchanger), member 3 [K12040]
  SLC4A4 (122427972): solute carrier family 4 (sodium bicarbonate cotransporter), member 4 [K13575]
  SLC38A3 (122424792): sodium-coupled neutral amino acid transporter 3 isoform X1 [K13576]
  SLC25A10 (122438487): solute carrier family 25 (mitochondrial dicarboxylate transporter), member 10 [K13577]
  CA2 (122450824): carbonic anhydrase 2 [K18245; EC 4.2.1.1]
  CA4 (122449943): carbonic anhydrase 4 [K18246; EC 4.2.1.1]
